One subsystem of AGORA2 Collinsella aerofaciens ERR1203940, a genome-scale metabolic model of Collinsella aerofaciens ERR1203940, version 2.01: 12 reactions and 15 genes.

1. Deoxyribokinase, EC 2.7.1.15
   ATP + 2-deoxy-D-ribose -> 2-deoxy-D-ribose 5-phosphate(2-) + ADP + H+  (cytosol)
   Genes: ERR1203940.contigs.RAST.CDS.1165

2. 2-Deoxy-D-ribose-5-phosphate acetaldehyde-lyase, EC 4.1.2.4
   2-deoxy-D-ribose 5-phosphate(2-) <-> Acetaldehyde + Glyceraldehyde 3-phosphate  (cytosol)
   Genes: ERR1203940.contigs.RAST.CDS.684

3. 2-dehydro-3-deoxy-D-gluconate-6-phosphate, EC 4.1.2.14
   2-Dehydro-3-deoxy-D-gluconate 6-phosphate <-> Glyceraldehyde 3-phosphate + Pyruvate  (cytosol)
   Genes: (ERR1203940.contigs.RAST.CDS.195 or ERR1203940.contigs.RAST.CDS.1793) and (ERR1203940.contigs.RAST.CDS.195 or ERR1203940.contigs.RAST.CDS.1793)

4. Transaldolase, EC 2.2.1.2
   Glyceraldehyde 3-phosphate + Sedoheptulose 7-phosphate <-> D-Erythrose 4-phosphate + D-Fructose 6-phosphate  (cytosol)
   Genes: ERR1203940.contigs.RAST.CDS.525 or ERR1203940.contigs.RAST.CDS.561

5. Sedoheptulose 1,7-bisphosphate D-glyceraldehyde-3-phosphate-lyase, EC 4.1.2.13
   Sedoheptulose 1,7-bisphosphate <-> Dihydroxyacetone phosphate + D-Erythrose 4-phosphate  (cytosol)
   Genes: ERR1203940.contigs.RAST.CDS.855

6. Transketolase, EC 2.2.1.1
   D-Erythrose 4-phosphate + D-xylulose 5-phosphate(2-) <-> D-Fructose 6-phosphate + Glyceraldehyde 3-phosphate  (cytosol)
   Genes: (ERR1203940.contigs.RAST.CDS.527 or ERR1203940.contigs.RAST.CDS.389) or (ERR1203940.contigs.RAST.CDS.388 or ERR1203940.contigs.RAST.CDS.526)

7. Transketolase, EC 2.2.1.1
   alpha-D-Ribose 5-phosphate + D-xylulose 5-phosphate(2-) <-> Glyceraldehyde 3-phosphate + Sedoheptulose 7-phosphate  (cytosol)
   Genes: (ERR1203940.contigs.RAST.CDS.389 or ERR1203940.contigs.RAST.CDS.527) or (ERR1203940.contigs.RAST.CDS.526 or ERR1203940.contigs.RAST.CDS.388)

8. ATPSedoheptulose 7-phosphate 1-phosphotransferase, EC 2.7.1.11
   ATP + Sedoheptulose 7-phosphate -> ADP + H+ + Sedoheptulose 1,7-bisphosphate  (cytosol)
   Genes: ERR1203940.contigs.RAST.CDS.1579

9. Ribokinase, EC 2.7.1.15
   ATP + D-ribose -> ADP + H+ + alpha-D-Ribose 5-phosphate  (cytosol)
   Genes: ERR1203940.contigs.RAST.CDS.1165

10. Phosphoribosylpyrophosphate Synthetase, EC 2.7.6.1
   ATP + alpha-D-Ribose 5-phosphate <-> AMP + H+ + 5-Phospho-alpha-D-ribose 1-diphosphate  (cytosol)
   Genes: ERR1203940.contigs.RAST.CDS.438

11. Ribose-5-Phosphate Isomerase, EC 5.3.1.6
   alpha-D-Ribose 5-phosphate <-> D-ribulose 5-phosphate(2-)  (cytosol)
   Genes: ERR1203940.contigs.RAST.CDS.265

12. Ribulose 5-Phosphate 3-Epimerase, EC 5.1.3.1
   D-ribulose 5-phosphate(2-) <-> D-xylulose 5-phosphate(2-)  (cytosol)
   Genes: ERR1203940.contigs.RAST.CDS.1195

Subsystem: Pentose phosphate pathway